Alpha-ribazole biosynthesis in Rhodocytophaga rosea

Class: Nucleoside biosynthesis. Proteins placed by automatic annotation (unreviewed entries).

Sub-pathway: alpha-ribazole from 5,6-dimethylbenzimidazole
Step 1 of 2: nicotinate-nucleotide--dimethylbenzimidazole phosphoribosyltransferase (EC 2.4.2.21). Genes: cobT (GXP67_32665, A0A6C0GSI8)
  5,6-dimethylbenzimidazole + nicotinate beta-D-ribonucleotide = alpha-ribazole 5'-phosphate + nicotinate + H(+) [RHEA:11196]
